Organism: Streptococcus gwangjuensis. Proteins placed by automatic annotation (unreviewed entries).

Sub-pathway: (S)-lactate from pyruvate
Step 1 of 1: L-lactate dehydrogenase (EC 1.1.1.27). Genes: ldh (D7D53_04800, A0A387AXK6)
  (S)-lactate + NAD(+) = pyruvate + NADH + H(+) [RHEA:23444]

Pathway: pyruvate fermentation to lactate (fermentation) in Streptococcus gwangjuensis.
